Organism: Oryza alta
Source: MapMan bin assignment (PLAZA 5.0)

Genes assigned to this bin (2):
- GWHGAZTO037525
- GWHGAZTO086381

MapMan bin: RNA biosynthesis > RNA polymerase II-dependent transcription > transcription co-activation > MEDIATOR complex > head module > component MED6
Identifier: 15.3.4.4.1.1
Parent bin: RNA biosynthesis > RNA polymerase II-dependent transcription > transcription co-activation > MEDIATOR complex > head module
